EMBL GEMs Dehalococcoides mccartyi 195: Cell Envelope Biosynthesis
Organism: Dehalococcoides mccartyi 195
83 reactions and 8 genes.
The model file names no subsystems; reactions are grouped by the subsystem or pathway that their identifiers have in BiGG, VMH, KEGG or MetaCyc, so a group may be only a fragment of its pathway.

- Acetoacetyl-ACP + H+ + Nicotinamide adenine dinucleotide phosphate - reduced <-> (3R)-3-Hydroxyacyl-[acyl-carrier protein] + Nicotinamide adenine dinucleotide phosphate in the cytosol. 3-oxoacyl-[acyl-carrier-protein] reductase (n-C4:0) (EC 1.1.1.100), encoded by fabG.
- (3R)-3-Hydroxyacyl-[acyl-carrier protein] -> But-2-enoyl-[acyl-carrier protein] + H2O in the cytosol. 3-hydroxyacyl-[acyl-carrier-protein] dehydratase (n-C4:0) (EC 4.2.1.58), no gene assigned.
- But-2-enoyl-[acyl-carrier protein] + H+ + Nicotinamide adenine dinucleotide - reduced -> Butyryl-ACP (n-C4:0ACP) + Nicotinamide adenine dinucleotide in the cytosol. Enoyl-[acyl-carrier-protein] reductase (NADH) (n-C4:0) (EC 2.3.1.-), encoded by DET_RS06530.
- Butyryl-ACP (n-C4:0ACP) + H+ + Malonyl-[acyl-carrier protein] -> 3-Oxohexanoyl-[acyl-carrier protein] + Acyl carrier protein + CO2 in the cytosol. 3-oxoacyl-[acyl-carrier-protein] synthase (n-C6:0) (EC 2.3.1.86), encoded by fabF.
- 3-Oxohexanoyl-[acyl-carrier protein] + H+ + Nicotinamide adenine dinucleotide phosphate - reduced <-> (R)-3-Hydroxyhexanoyl-[acyl-carrier protein] + Nicotinamide adenine dinucleotide phosphate in the cytosol. 3-oxoacyl-[acyl-carrier-protein] reductase (n-C6:0) (EC 2.3.1.86), encoded by fabG.
- (R)-3-Hydroxyhexanoyl-[acyl-carrier protein] -> H2O + Trans-Hex-2-enoyl-[acyl-carrier protein] in the cytosol. 3-hydroxyacyl-[acyl-carrier-protein] dehydratase (n-C6:0) (EC 4.2.1.59), no gene assigned.
- H+ + Nicotinamide adenine dinucleotide - reduced + Trans-Hex-2-enoyl-[acyl-carrier protein] -> Hexanoyl-ACP (n-C6:0ACP) + Nicotinamide adenine dinucleotide in the cytosol. Enoyl-[acyl-carrier-protein] reductase (NADH) (n-C6:0) (EC 2.3.1.-), encoded by DET_RS06530.
- H+ + Hexanoyl-ACP (n-C6:0ACP) + Malonyl-[acyl-carrier protein] -> 3-Oxooctanoyl-[acyl-carrier protein] + Acyl carrier protein + CO2 in the cytosol. 3-oxoacyl-[acyl-carrier-protein] synthase (n-C8:0) (EC 2.3.1.86), encoded by fabF.
- 3-Oxooctanoyl-[acyl-carrier protein] + H+ + Nicotinamide adenine dinucleotide phosphate - reduced <-> (R)-3-Hydroxyoctanoyl-[acyl-carrier protein] + Nicotinamide adenine dinucleotide phosphate in the cytosol. 3-oxoacyl-[acyl-carrier-protein] reductase (n-C8:0) (EC 2.3.1.86), encoded by fabG.
- (R)-3-Hydroxyoctanoyl-[acyl-carrier protein] -> H2O + Trans-Oct-2-enoyl-[acyl-carrier protein] in the cytosol. 3-hydroxyacyl-[acyl-carrier-protein] dehydratase (n-C8:0) (EC 4.2.1.59), no gene assigned.
- H+ + Nicotinamide adenine dinucleotide - reduced + Trans-Oct-2-enoyl-[acyl-carrier protein] -> Nicotinamide adenine dinucleotide + Octanoyl-ACP (n-C8:0ACP) in the cytosol. Enoyl-[acyl-carrier-protein] reductase (NADH) (n-C8:0) (EC 2.3.1.-), encoded by DET_RS06530.
- H+ + Malonyl-[acyl-carrier protein] + Octanoyl-ACP (n-C8:0ACP) -> 3-Oxodecanoyl-[acyl-carrier protein] + Acyl carrier protein + CO2 in the cytosol. 3-oxoacyl-[acyl-carrier-protein] synthase (n-C10:0) (EC 2.3.1.86), encoded by fabF.
- 3-Oxodecanoyl-[acyl-carrier protein] + H+ + Nicotinamide adenine dinucleotide phosphate - reduced <-> (R)-3-Hydroxydecanoyl-[acyl-carrier protein] + Nicotinamide adenine dinucleotide phosphate in the cytosol. 3-oxoacyl-[acyl-carrier-protein] reductase (n-C10:0) (EC 2.3.1.86), encoded by fabG.
- (R)-3-Hydroxydecanoyl-[acyl-carrier protein] -> H2O + Trans-Dec-2-enoyl-[acyl-carrier protein] in the cytosol. 3-hydroxyacyl-[acyl-carrier-protein] dehydratase (n-C10:0) (EC 4.2.1.59), no gene assigned.
- H+ + Nicotinamide adenine dinucleotide - reduced + Trans-Dec-2-enoyl-[acyl-carrier protein] -> Decanoyl-ACP (n-C10:0ACP) + Nicotinamide adenine dinucleotide in the cytosol. Enoyl-[acyl-carrier-protein] reductase (NADH) (n-C10:0) (EC 2.3.1.-), encoded by DET_RS06530.
- Decanoyl-ACP (n-C10:0ACP) + H+ + Malonyl-[acyl-carrier protein] -> 3-Oxododecanoyl-[acyl-carrier protein] + Acyl carrier protein + CO2 in the cytosol. 3-oxoacyl-[acyl-carrier-protein] synthase (n-C12:0) (EC 2.3.1.86), encoded by fabF.
- 3-Oxododecanoyl-[acyl-carrier protein] + H+ + Nicotinamide adenine dinucleotide phosphate - reduced <-> (R)-3-Hydroxydodecanoyl-[acyl-carrier protein] + Nicotinamide adenine dinucleotide phosphate in the cytosol. 3-oxoacyl-[acyl-carrier-protein] reductase (n-C12:0) (EC 2.3.1.86), encoded by fabG.
- (R)-3-Hydroxydodecanoyl-[acyl-carrier protein] -> H2O + Trans-Dodec-2-enoyl-[acyl-carrier protein] in the cytosol. 3-hydroxyacyl-[acyl-carrier-protein] dehydratase (n-C12:0) (EC 4.2.1.59), no gene assigned.
- H+ + Nicotinamide adenine dinucleotide - reduced + Trans-Dodec-2-enoyl-[acyl-carrier protein] -> Dodecanoyl-ACP (n-C12:0ACP) + Nicotinamide adenine dinucleotide in the cytosol. Enoyl-[acyl-carrier-protein] reductase (NADH) (n-C12:0) (EC 2.3.1.-), encoded by DET_RS06530.
- Dodecanoyl-ACP (n-C12:0ACP) + H+ + Malonyl-[acyl-carrier protein] -> 3-Oxotetradecanoyl-[acyl-carrier protein] + Acyl carrier protein + CO2 in the cytosol. 3-oxoacyl-[acyl-carrier-protein] synthase (n-C14:0) (EC 2.3.1.86), encoded by fabF.
- 3-Oxotetradecanoyl-[acyl-carrier protein] + H+ + Nicotinamide adenine dinucleotide phosphate - reduced <-> (R)-3-Hydroxytetradecanoyl-[acyl-carrier protein] + Nicotinamide adenine dinucleotide phosphate in the cytosol. 3-oxoacyl-[acyl-carrier-protein] reductase (n-C14:0) (EC 2.3.1.86), encoded by fabG.
- (R)-3-Hydroxytetradecanoyl-[acyl-carrier protein] -> H2O + Trans-Tetradec-2-enoyl-[acyl-carrier protein] in the cytosol. 3-hydroxyacyl-[acyl-carrier-protein] dehydratase (n-C14:0) (EC 4.2.1.59), no gene assigned.
- H+ + Nicotinamide adenine dinucleotide - reduced + Trans-Tetradec-2-enoyl-[acyl-carrier protein] -> Myristoyl-ACP (n-C14:0ACP) + Nicotinamide adenine dinucleotide in the cytosol. Enoyl-[acyl-carrier-protein] reductase (NADH) (n-C14:0) (EC 2.3.1.-), encoded by DET_RS06530.
- H+ + Malonyl-[acyl-carrier protein] + Myristoyl-ACP (n-C14:0ACP) -> 3-Oxohexadecanoyl-[acyl-carrier protein] + Acyl carrier protein + CO2 in the cytosol. 3-oxoacyl-[acyl-carrier-protein] synthase (n-C16:0) (EC 2.3.1.86), encoded by fabF.
- 3-Oxohexadecanoyl-[acyl-carrier protein] + H+ + Nicotinamide adenine dinucleotide phosphate - reduced <-> R-3-hydroxypalmitoyl-[acyl-carrier protein] + Nicotinamide adenine dinucleotide phosphate in the cytosol. 3-oxoacyl-[acyl-carrier-protein] reductase (n-C16:0) (EC 2.3.1.86), encoded by fabG.
- R-3-hydroxypalmitoyl-[acyl-carrier protein] -> H2O + Trans-Hexadec-2-enoyl-[acyl-carrier protein] in the cytosol. 3-hydroxyacyl-[acyl-carrier-protein] dehydratase (n-C16:0) (EC 4.2.1.59), no gene assigned.
- H+ + Nicotinamide adenine dinucleotide - reduced + Trans-Hexadec-2-enoyl-[acyl-carrier protein] -> Nicotinamide adenine dinucleotide + Palmitoyl-ACP (n-C16:0ACP) in the cytosol. Enoyl-[acyl-carrier-protein] reductase (NADH) (n-C16:0) (EC 1.3.1.9), encoded by DET_RS06530.
- H+ + Malonyl-[acyl-carrier protein] + Palmitoyl-ACP (n-C16:0ACP) -> 3-Oxooctadecanoyl-[acyl-carrier protein] + Acyl carrier protein + CO2 in the cytosol. 3-oxoacyl-[acyl-carrier-protein] synthase (n-C18:0) (EC 2.3.1.41), encoded by fabF.
- 3-Oxooctadecanoyl-[acyl-carrier protein] + H+ + Nicotinamide adenine dinucleotide phosphate - reduced <-> (R)-3-Hydroxyoctadecanoyl-[acyl-carrier protein] + Nicotinamide adenine dinucleotide phosphate in the cytosol. 3-oxoacyl-[acyl-carrier-protein] reductase (n-C18:0) (EC 1.1.1.100), encoded by fabG.
- (R)-3-Hydroxyoctadecanoyl-[acyl-carrier protein] -> H2O + Trans-octadec-2-enoyl-[acyl-carrier protein] in the cytosol. 3-hydroxyacyl-[acyl-carrier-protein] dehydratase (n-C18:0) (EC 4.2.1.61), no gene assigned.
- H+ + Nicotinamide adenine dinucleotide - reduced + Trans-octadec-2-enoyl-[acyl-carrier protein] -> Nicotinamide adenine dinucleotide + Octadecanoyl-ACP (n-C18:0ACP) in the cytosol. Enoyl-[acyl-carrier-protein] reductase (NADH) (n-C18:0) (EC 1.3.1.9), encoded by DET_RS06530.
- H+ + Nicotinamide adenine dinucleotide phosphate - reduced + Trans-octadec-2-enoyl-[acyl-carrier protein] -> Nicotinamide adenine dinucleotide phosphate + Octadecanoyl-ACP (n-C18:0ACP) in the cytosol. Enoyl-[acyl-carrier-protein] reductase (NADPH) (n-C18:0) (EC 1.3.1.10), encoded by DET_RS06530.
- Acyl carrier protein + ATP + Tetradecanoate (n-C14:0) -> AMP + Myristoyl-ACP (n-C14:0ACP) + Diphosphate in the cytosol. Acyl-[acyl-carrier-protein] synthetase (n-C14:0) (EC 6.2.1.20), no gene assigned.
- Acyl carrier protein + ATP + Tetradecenoate (n-C14:1) -> AMP + Diphosphate + Cis-tetradec-7-enoyl-[acyl-carrier protein] (n-C14:1) in the cytosol. Acyl-[acyl-carrier-protein] synthetase  (n-C14:1) (EC 6.2.1.20), no gene assigned.
- H+ + Malonyl-[acyl-carrier protein] + Cis-tetradec-7-enoyl-[acyl-carrier protein] (n-C14:1) -> 3-oxo-cis-palm-9-eoyl-[acyl-carrier protein] + Acyl carrier protein + CO2 in the cytosol. 3-oxoacyl-[acyl-carrier-protein] synthase (n-C16:1) (EC 2.3.1.41), encoded by fabF.
- 3-oxo-cis-palm-9-eoyl-[acyl-carrier protein] + H+ + Nicotinamide adenine dinucleotide phosphate - reduced -> (R)-3-hydroxy-cis-palm-9-eoyl-[acyl-carrier protein] + Nicotinamide adenine dinucleotide phosphate in the cytosol. 3-oxoacyl-[acyl-carrier-protein] reductase (n-C16:1) (EC 1.1.1.100), encoded by fabG.
- (R)-3-hydroxy-cis-palm-9-eoyl-[acyl-carrier protein] -> H2O + Trans-3-cis-9-palmitoleoyl-[acyl-carrier protein] in the cytosol. 3-hydroxyacyl-[acyl-carrier-protein] dehydratase (n-C16:1) (EC 4.2.1.61), no gene assigned.
- H+ + Nicotinamide adenine dinucleotide - reduced + Trans-3-cis-9-palmitoleoyl-[acyl-carrier protein] -> Cis-hexadec-9-enoyl-[acyl-carrier protein] (n-C16:1) + Nicotinamide adenine dinucleotide in the cytosol. Enoyl-[acyl-carrier-protein] reductase (NADH) (n-C16:1) (EC 1.3.1.9), encoded by DET_RS06530.
- H+ + Cis-hexadec-9-enoyl-[acyl-carrier protein] (n-C16:1) + Malonyl-[acyl-carrier protein] -> 3-oxo-cis-vacc-11-enoyl-[acyl-carrier protein] + Acyl carrier protein + CO2 in the cytosol. 3-oxoacyl-[acyl-carrier-protein] synthase (n-C18:1) (EC 2.3.1.179), encoded by fabF.
- 3-oxo-cis-vacc-11-enoyl-[acyl-carrier protein] + H+ + Nicotinamide adenine dinucleotide phosphate - reduced -> (R)-3-hydroxy-cis-vacc-11-enoyl-[acyl-carrier protein] + Nicotinamide adenine dinucleotide phosphate in the cytosol. 3-oxoacyl-[acyl-carrier-protein] reductase (n-C18:1) (EC 1.1.1.100), encoded by fabG.
- (R)-3-hydroxy-cis-vacc-11-enoyl-[acyl-carrier protein] -> H2O + Trans-3-cis-11-vacceoyl-[acyl-carrier protein] in the cytosol. 3-hydroxyacyl-[acyl-carrier-protein] dehydratase (n-C18:1) (EC 4.2.1.61), no gene assigned.
- H+ + Nicotinamide adenine dinucleotide - reduced + Trans-3-cis-11-vacceoyl-[acyl-carrier protein] -> Nicotinamide adenine dinucleotide + Cis-octadec-11-enoyl-[acyl-carrier protein] (n-C18:1) in the cytosol. Enoyl-[acyl-carrier-protein] reductase (NADH) (n-C18:1) (EC 1.3.1.9), encoded by DET_RS06530.
- H+ + Nicotinamide adenine dinucleotide phosphate - reduced + Trans-3-cis-11-vacceoyl-[acyl-carrier protein] -> Nicotinamide adenine dinucleotide phosphate + Cis-octadec-11-enoyl-[acyl-carrier protein] (n-C18:1) in the cytosol. Enoyl-[acyl-carrier-protein] reductase (NADPH) (n-C18:1) (EC 1.3.1.10), encoded by DET_RS06530.
- Acyl carrier protein + ATP + Hexadecanoate (n-C16:0) -> AMP + Palmitoyl-ACP (n-C16:0ACP) + Diphosphate in the cytosol. Acyl-[acyl-carrier-protein] synthetase  (n-C16:0) (EC 6.2.1.20), no gene assigned.
- Acyl carrier protein + ATP + Hexadecenoate (n-C16:1) -> AMP + Cis-hexadec-9-enoyl-[acyl-carrier protein] (n-C16:1) + Diphosphate in the cytosol. Acyl-[acyl-carrier-protein] synthetase  (n-C16:1), no gene assigned.
- Acyl carrier protein + ATP + Dodecanoate (n-C12:0) -> AMP + Dodecanoyl-ACP (n-C12:0ACP) + Diphosphate in the cytosol. Acyl-[acyl-carrier-protein] synthetase  (n-C12:0) (EC 6.2.1.), no gene assigned.
- Acyl carrier protein + ATP + Decanoate (n-C10:0) -> AMP + Decanoyl-ACP (n-C10:0ACP) + Diphosphate in the cytosol. Acyl-[acyl-carrier-protein] synthetase  (n-C10:0) (EC 6.2.1.20), no gene assigned.
- H+ + Nicotinamide adenine dinucleotide phosphate - reduced + Trans-3-cis-9-palmitoleoyl-[acyl-carrier protein] -> Cis-hexadec-9-enoyl-[acyl-carrier protein] (n-C16:1) + Nicotinamide adenine dinucleotide phosphate in the cytosol. Enoyl-[acyl-carrier-protein] reductase (NADPH) (n-C16:1) (EC 1.3.1.10), encoded by DET_RS06530.
- H+ + Nicotinamide adenine dinucleotide phosphate - reduced + Trans-Hexadec-2-enoyl-[acyl-carrier protein] -> Nicotinamide adenine dinucleotide phosphate + Palmitoyl-ACP (n-C16:0ACP) in the cytosol. Enoyl-[acyl-carrier-protein] reductase (NADPH) (n-C16:0) (EC 1.3.1.10), encoded by DET_RS06530.
- H+ + Nicotinamide adenine dinucleotide phosphate - reduced + Trans-Tetradec-2-enoyl-[acyl-carrier protein] -> Myristoyl-ACP (n-C14:0ACP) + Nicotinamide adenine dinucleotide phosphate in the cytosol. Enoyl-[acyl-carrier-protein] reductase (NADPH) (n-C14:0) (EC 2.3.1.86), encoded by DET_RS06530.
- H+ + Nicotinamide adenine dinucleotide phosphate - reduced + Trans-Dodec-2-enoyl-[acyl-carrier protein] -> Dodecanoyl-ACP (n-C12:0ACP) + Nicotinamide adenine dinucleotide phosphate in the cytosol. Enoyl-[acyl-carrier-protein] reductase (NADPH) (n-C12:0) (EC 2.3.1.86), encoded by DET_RS06530.
- H+ + Nicotinamide adenine dinucleotide phosphate - reduced + Trans-Dec-2-enoyl-[acyl-carrier protein] -> Decanoyl-ACP (n-C10:0ACP) + Nicotinamide adenine dinucleotide phosphate in the cytosol. Enoyl-[acyl-carrier-protein] reductase (NADPH) (n-C10:0) (EC 2.3.1.86), encoded by DET_RS06530.
- Trans-Dec-2-enoyl-[acyl-carrier protein] <-> Cis-dec-3-enoyl-[acyl-carrier protein] (n-C10:1) in the cytosol. Trans-2-decenoyl-ACP isomerase, no gene assigned.
- Cis-dec-3-enoyl-[acyl-carrier protein] (n-C10:1) + H+ + Malonyl-[acyl-carrier protein] -> 3-oxo-cis-dodec-5-enoyl-[acyl-carrier protein] + Acyl carrier protein + CO2 in the cytosol. 3-oxoacyl-[acyl-carrier-protein] synthase (n-C12:1) (EC 2.3.1.41), encoded by fabF.
- 3-oxo-cis-dodec-5-enoyl-[acyl-carrier protein] + H+ + Nicotinamide adenine dinucleotide phosphate - reduced -> (R)-3-hydroxy-cis-dodec-5-enoyl-[acyl-carrier protein] + Nicotinamide adenine dinucleotide phosphate in the cytosol. 3-oxoacyl-[acyl-carrier-protein] reductase (n-C12:1) (EC 1.1.1.100), encoded by fabG.
- (R)-3-hydroxy-cis-dodec-5-enoyl-[acyl-carrier protein] -> H2O + Trans-3-cis-5-dodecenoyl-[acyl-carrier protein] in the cytosol. 3-hydroxyacyl-[acyl-carrier-protein] dehydratase (n-C12:1) (EC 4.2.1.61), no gene assigned.
- H+ + Nicotinamide adenine dinucleotide - reduced + Trans-3-cis-5-dodecenoyl-[acyl-carrier protein] -> Cis-dodec-5-enoyl-[acyl-carrier protein] (n-C12:1) + Nicotinamide adenine dinucleotide in the cytosol. Enoyl-[acyl-carrier-protein] reductase (NADH) (n-C12:1) (EC 1.3.1.9), encoded by DET_RS06530.
- Cis-dodec-5-enoyl-[acyl-carrier protein] (n-C12:1) + H+ + Malonyl-[acyl-carrier protein] -> 3-oxo-cis-myristol-7-eoyl-[acyl-carrier protein] + Acyl carrier protein + CO2 in the cytosol. 3-oxoacyl-[acyl-carrier-protein] synthase (n-C14:1) (EC 2.3.1.41), encoded by fabF.
- 3-oxo-cis-myristol-7-eoyl-[acyl-carrier protein] + H+ + Nicotinamide adenine dinucleotide phosphate - reduced -> (R)-3-hydroxy-cis-myristol-7-eoyl-[acyl-carrier protein] + Nicotinamide adenine dinucleotide phosphate in the cytosol. 3-oxoacyl-[acyl-carrier-protein] reductase (n-C14:1) (EC 1.1.1.100), encoded by fabG.
- (R)-3-hydroxy-cis-myristol-7-eoyl-[acyl-carrier protein] -> H2O + Trans-3-cis-7-myristoleoyl-[acyl-carrier protein] in the cytosol. 3-hydroxyacyl-[acyl-carrier-protein] dehydratase (n-C14:1) (EC 4.2.1.61), no gene assigned.
- H+ + Nicotinamide adenine dinucleotide - reduced + Trans-3-cis-7-myristoleoyl-[acyl-carrier protein] -> Nicotinamide adenine dinucleotide + Cis-tetradec-7-enoyl-[acyl-carrier protein] (n-C14:1) in the cytosol. Enoyl-[acyl-carrier-protein] reductase (NADH) (n-C14:1) (EC 1.3.1.9), encoded by DET_RS06530.
- H+ + Nicotinamide adenine dinucleotide phosphate - reduced + Trans-3-cis-7-myristoleoyl-[acyl-carrier protein] -> Nicotinamide adenine dinucleotide phosphate + Cis-tetradec-7-enoyl-[acyl-carrier protein] (n-C14:1) in the cytosol. Enoyl-[acyl-carrier-protein] reductase (NADPH) (n-C14:1) (EC 1.3.1.10), encoded by DET_RS06530.
- H+ + Nicotinamide adenine dinucleotide phosphate - reduced + Trans-3-cis-5-dodecenoyl-[acyl-carrier protein] -> Cis-dodec-5-enoyl-[acyl-carrier protein] (n-C12:1) + Nicotinamide adenine dinucleotide phosphate in the cytosol. Enoyl-[acyl-carrier-protein] reductase (NADPH) (n-C12:1) (EC 1.3.1.10), encoded by DET_RS06530.
- H+ + Nicotinamide adenine dinucleotide phosphate - reduced + Trans-Oct-2-enoyl-[acyl-carrier protein] -> Nicotinamide adenine dinucleotide phosphate + Octanoyl-ACP (n-C8:0ACP) in the cytosol. Enoyl-[acyl-carrier-protein] reductase (NADPH) (n-C8:0) (EC 2.3.1.86), encoded by DET_RS06530.
- H+ + Nicotinamide adenine dinucleotide phosphate - reduced + Trans-Hex-2-enoyl-[acyl-carrier protein] -> Hexanoyl-ACP (n-C6:0ACP) + Nicotinamide adenine dinucleotide phosphate in the cytosol. Enoyl-[acyl-carrier-protein] reductase (NADPH) (n-C6:0) (EC 2.3.1.86), encoded by DET_RS06530.
- But-2-enoyl-[acyl-carrier protein] + H+ + Nicotinamide adenine dinucleotide phosphate - reduced -> Butyryl-ACP (n-C4:0ACP) + Nicotinamide adenine dinucleotide phosphate in the cytosol. Enoyl-[acyl-carrier-protein] reductase (NADPH) (n-C4:0) (EC 2.3.1.86), encoded by DET_RS06530.
- 2 D-Alanine + ATP <-> ADP + D-Alanyl-D-alanine + H+ + Phosphate in the cytosol. D-alanine-D-alanine ligase (reversible) (EC 6.3.2.4), encoded by DET_RS03325.
- Decanoyl-CoA (n-C10:0CoA) + H2O -> Coenzyme A + Decanoate (n-C10:0) + H+ in the cytosol. Fatty-acid-CoA thioesterase (decanoate) (EC 3.1.2.2), no gene assigned.
- H2O + Tetradecanoyl-CoA (n-C14:0CoA) -> Coenzyme A + H+ + Tetradecanoate (n-C14:0) in the cytosol. Fatty-acid-CoA thioesterase (tetradecanoate) (EC 3.1.2.2), no gene assigned.
- H2O + Palmitoyl-CoA (n-C16:0CoA) -> Coenzyme A + H+ + Hexadecanoate (n-C16:0) in the cytosol. Fatty-acid-CoA thioesterase (hexadecanoate) (EC 3.1.2.22), no gene assigned.
- H2O + Hexadecenoyl-CoA (n-C16:1CoA) -> Coenzyme A + H+ + Hexadecenoate (n-C16:1) in the cytosol. Fatty-acid-CoA thioesterase (hexadecenoate), no gene assigned.
- H2O + Octadecenoyl-CoA (n-C18:1CoA) -> Coenzyme A + H+ + Octadecenoate (n-C18:1) in the cytosol. Fatty-acid-CoA thioesterase (octadecenoate), no gene assigned.
- ATP [cytosol] + Coenzyme A [cytosol] + Dodecanoate (n-C12:0) [periplasm] + H+ [periplasm] -> AMP [cytosol] + Dodecanoyl-CoA (n-C12:0CoA) [cytosol] + H+ [cytosol] + Diphosphate [cytosol]. Fatty-acid-CoA ligase (dodecanoate transport via vectoral Co-A coupling), no gene assigned.
- ATP [cytosol] + Coenzyme A [cytosol] + H+ [periplasm] + Tetradecenoate (n-C14:1) [periplasm] -> AMP [cytosol] + H+ [cytosol] + Diphosphate [cytosol] + Tetradecenoyl-CoA (n-C14:1CoA) [cytosol]. Fatty-acid-CoA ligase (tetradecenoate transport via vectoral Co-A coupling), no gene assigned.
- H2O + Tetradecenoyl-CoA (n-C14:1CoA) -> Coenzyme A + H+ + Tetradecenoate (n-C14:1) in the cytosol. Fatty-acid-CoA thioesterase (tetradecenoate), no gene assigned.
- Acetyl-CoA + D-Glucosamine 1-phosphate -> N-Acetyl-D-glucosamine 1-phosphate + Coenzyme A + H+ in the cytosol. Glucosamine-1-phosphate N-acetyltransferase (EC 2.3.1.157), encoded by glmU or glmU.
- N-Acetyl-D-glucosamine 1-phosphate + H+ + UTP -> Diphosphate + UDP-N-acetyl-D-glucosamine in the cytosol. UDP-N-acetylglucosamine diphosphorylase (EC 2.7.7.23), encoded by glmU or glmU.
- D-Fructose 6-phosphate + L-Glutamine -> D-Glucosamine 6-phosphate + L-Glutamate in the cytosol. Glutamine-fructose-6-phosphate transaminase (EC 2.6.1.16), encoded by glmS.
- D-Glucosamine 1-phosphate <-> D-Glucosamine 6-phosphate in the cytosol. Phosphoglucosamine mutase (EC 5.4.2.10), encoded by glmM.
- H2O + 1D-myo-Inositol 1-phosphate -> Myo-Inositol + Phosphate in the cytosol. Myo-inositol 1-phosphatase (EC 3.1.3.25), no gene assigned.
- Undecaprenyl-diphospho-N-acetylmuramoyl-(N-acetylglucosamine)-L-ala-D-glu-meso-2,6-diaminopimeloyl-D-ala-D-ala [cytosol] <-> Undecaprenyl-diphospho-N-acetylmuramoyl-(N-acetylglucosamine)-L-ala-D-glu-meso-2,6-diaminopimeloyl-D-ala-D-ala [extracellular space]. PBP substrate translocator, no gene assigned.
- GDP-D-mannose + H2O -> GMP + 2 H+ + D-Mannose 1-phosphate in the cytosol. GDP-mannose phyrophosphatase (EC 3.6.1.21), no gene assigned.
- GDP + H+ + D-Mannose 1-phosphate -> GDP-D-mannose + Phosphate in the cytosol. Mannose-1-phosphate guanylyltransferase (GDP) (EC 2.7.7.22), encoded by DET_RS06230.